Fatty acid biosynthesis in Pseudomonas viridiflava ICMP 13104

Class: Lipid metabolism. Proteins placed by automatic annotation (unreviewed entries).

Member: enoyl-[acyl-carrier-protein] reductase (NADH) (EC 1.3.1.9). Genes: AO067_18425 (A0A0W0I5R7)
  a 2,3-saturated acyl-[ACP] + NAD(+) = a (2E)-enoyl-[ACP] + NADH + H(+) [RHEA:10240]
Member: 3-hydroxyacyl-[acyl-carrier-protein] dehydratase (EC 4.2.1.59); trans-2-decenoyl-[acyl-carrier-protein] isomerase (EC 5.3.3.14). Genes: fabA (AO067_19135, A0A0W0I1E6)
  a (3R)-hydroxyacyl-[ACP] = a (2E)-enoyl-[ACP] + H2O [RHEA:13097]
  (3R)-hydroxydecanoyl-[ACP] = (2E)-decenoyl-[ACP] + H2O [RHEA:41860]
  (2E)-decenoyl-[ACP] = (3Z)-decenoyl-[ACP] [RHEA:23568]
Member: 3-oxoacyl-[acyl-carrier-protein] reductase (EC 1.1.1.100). Genes: fabG (AO067_17540, A0A0W0HKV4)
  a (3R)-hydroxyacyl-[ACP] + NADP(+) = a 3-oxoacyl-[ACP] + NADPH + H(+) [RHEA:17397]
Member: beta-ketoacyl-[acyl-carrier-protein] synthase I (EC 2.3.1.41). Genes: AO067_19130 (A0A0W0I1C6)
  a fatty acyl-[ACP] + malonyl-[ACP] + H(+) = a 3-oxoacyl-[ACP] + holo-[ACP] + CO2 [RHEA:22836]
  (3Z)-decenoyl-[ACP] + malonyl-[ACP] + H(+) = 3-oxo-(5Z)-dodecenoyl-[ACP] + holo-[ACP] + CO2 [RHEA:54940]
Member: beta-ketoacyl-[acyl-carrier-protein] synthase I (EC 2.3.1.41); beta-ketoacyl-[acyl-carrier-protein] synthase II (EC 2.3.1.179). Genes: AO067_17550 (A0A0W0HKW4)
  a fatty acyl-[ACP] + malonyl-[ACP] + H(+) = a 3-oxoacyl-[ACP] + holo-[ACP] + CO2 [RHEA:22836]
  (9Z)-hexadecenoyl-[ACP] + malonyl-[ACP] + H(+) = 3-oxo-(11Z)-octadecenoyl-[ACP] + holo-[ACP] + CO2 [RHEA:55040]
Other members. Genes: AO067_20605 (A0A0W0H2I5), AO067_00500 (A0A0W0HA17), acpP (AO067_17545, A0A0W0HJZ2), AO067_06305 (A0A0W0I240), AO067_06320 (A0A0W0I319)
